EMBL GEMs Vibrio vulnificus CECT 4999, a genome-scale metabolic model of Vibrio vulnificus CECT 4999: subsystems with one or two reactions
The model file names no subsystems; reactions are grouped by the subsystem or pathway that their identifiers have in BiGG, VMH, KEGG or MetaCyc, so a group may be only a fragment of its pathway.

Benzoate degradation
- Coenzyme A + 3-Oxoadipyl-CoA -> Acetyl-CoA + Succinyl-CoA in the cytosol. 3-oxoadipyl-CoA thiolase (EC 2.3.1.174), encoded by WP_011152463.1.

Urea cycle and metabolism of amino groups
- 4-Aminobutanal + H2O + Nicotinamide adenine dinucleotide phosphate -> 4-Aminobutanoate + 2 H+ + Nicotinamide adenine dinucleotide phosphate - reduced in the cytosol. 4-Aminobutyraldehyde:NAD+ oxidoreductase (EC 1.2.1.3), encoded by WP_017421553.1 or WP_088900049.1.

Fatty Acid Degradation
- Crotonoyl-CoA + H+ + Nicotinamide adenine dinucleotide - reduced -> Butanoyl-CoA + Nicotinamide adenine dinucleotide in the cytosol. Acyl-CoA dehydrogenase (butanoyl-CoA) (EC 1.3.99.2), encoded by WP_039448503.1 or WP_039450520.1.
- H+ + Trans-Hex-2-enoyl-CoA + Nicotinamide adenine dinucleotide - reduced -> Hexanoyl-CoA (n-C6:0CoA) + Nicotinamide adenine dinucleotide in the cytosol. Acyl-CoA dehydrogenase (hexanoyl-CoA) (EC 1.3.1.44), encoded by WP_017790054.1 or WP_039448503.1 or WP_039450520.1.

Vitamins and Cofactor Biosynthesis
- Coenzyme A + H2O -> 2 H+ + Pantetheine 4'-phosphate + Adenosine 3',5'-bisphosphate in the cytosol. Acyl Carrier Protein Synthase (EC 3.6.1.-), encoded by WP_039451519.1.

Propanoate metabolism
- ATP + Coenzyme A + Propionate (n-C3:0) -> AMP + Propanoyl-CoA + Diphosphate in the cytosol. Acetyl-CoA synthase (propionate) (EC 6.2.1.17), encoded by WP_039448398.1 or WP_080721715.1.
- Coenzyme A + Nicotinamide adenine dinucleotide + (S)-Methylmalonate semialdehyde -> CO2 + Nicotinamide adenine dinucleotide - reduced + Propanoyl-CoA in the cytosol. (S)-Methylmalonate semialdehyde:NAD+ oxidoreductase (CoA-propanoylating) (EC 1.2.1.27), encoded by WP_039450522.1.

Thiamine metabolism
- 5-amino-1-(5-phospho-D-ribosyl)imidazole + 2 H+ -> 4-Amino-5-hydroxymethyl-2-methylpyrimidine + Glycolaldehyde + Phosphate in the cytosol. 4 amino 5 hydroxymethyl 2 methylpyrimidine synthetase, no gene assigned.

IMP Biosynthesis
- 5-amino-1-(5-phospho-D-ribosyl)imidazole + CO2 <-> 5-amino-1-(5-phospho-D-ribosyl)imidazole-4-carboxylate + H+ in the cytosol. Phosphoribosylaminoimidazole carboxylase (EC 4.1.1.21), encoded by WP_017420266.1 and WP_039451466.1.

Redox Metabolism
- Formaldehyde + H2O + Nicotinamide adenine dinucleotide -> Formate + 2 H+ + Nicotinamide adenine dinucleotide - reduced in the cytosol. Aldehyde dehydrogenase  formaldehyde  NAD (EC 1.2.1.46), encoded by WP_039448457.1.

Sulfur metabolism
- Aminoacetaldehyde + H2O + Nicotinamide adenine dinucleotide -> Glycine + 2 H+ + Nicotinamide adenine dinucleotide - reduced in the cytosol. Aminoacetaldehyde oxidation, encoded by WP_017421553.1 or WP_088900049.1.
- 5 H+ + 3 Nicotinamide adenine dinucleotide phosphate - reduced + Sulfite -> 3 H2O + Hydrogen sulfide + 3 Nicotinamide adenine dinucleotide phosphate in the cytosol. Sulfite reductase (NADPH2) (EC 1.8.1.2), encoded by WP_039449681.1 and WP_039449683.1.

Alanine, aspartate and glutamate metabolism
- L-Aspartate + H+ -> L-Alanine + CO2 in the cytosol. Aspartate 4-decarboxylase (EC 4.1.1.12), encoded by WP_017421518.1.
- Pyruvate + L-Serine <-> L-Alanine + Hydroxypyruvate in the cytosol. Serine-pyruvate aminotransferase (EC 2.6.1.51), encoded by WP_039449554.1.

Glycine, serine and threonine metabolism
- Betaine aldehyde + H2O + Nicotinamide adenine dinucleotide -> Glycine betaine + 2 H+ + Nicotinamide adenine dinucleotide - reduced in the cytosol. Betaine-aldehyde dehydrogenase (EC 1.2.1.8), encoded by WP_039448457.1 or WP_088900173.1.

Alternate Carbon and Nitrogen source, Amines and Polyamines Metabolism
- Betaine aldehyde + H2O + Nicotinamide adenine dinucleotide phosphate -> Glycine betaine + 2 H+ + Nicotinamide adenine dinucleotide phosphate - reduced in the cytosol. Betaine-aldehyde dehydrogenase (EC 1.2.1.8), encoded by WP_088900173.1.

Starch and sucrose metabolism
- H2O + Cellobiose -> 2 D-Glucose in the cytosol. Beta-glucosidase (EC 3.2.1.74), encoded by WP_039448748.1.
- H2O + Maltose -> 2 D-Glucose in the cytosol. Alpha glucosidase (EC 3.2.1.20), encoded by WP_039449886.1.

Aromatic Compound degradation
- Nicotinamide adenine dinucleotide + Benzyl alcohol <-> H+ + Nicotinamide adenine dinucleotide - reduced + Benzaldehyde in the cytosol. Benzyl alcohol dehydrogenase (EC 1.1.1.90), no gene assigned.
- H2O + Nicotinamide adenine dinucleotide + Benzaldehyde -> 2 H+ + Nicotinamide adenine dinucleotide - reduced + Benzoate in the cytosol. Benzaldehyde dehydrogenase (EC 1.2.1.29), no gene assigned.

Cellulose Metabolism
- Phosphate + Cellobiose <-> D-Glucose 1-phosphate + D-Glucose in the cytosol. Cellobiose phosphorylase (EC 2.4.1.20), encoded by WP_026060812.1.

Other Amino Acid Metabolism
- Choline + Nicotinamide adenine dinucleotide -> Betaine aldehyde + H+ + Nicotinamide adenine dinucleotide - reduced in the cytosol. Choline dehydrogenase (EC 1.1.1.1), encoded by WP_017422506.1 or WP_017428854.1 or WP_088900174.1.
- D-Alanine + H2O + O2 -> Hydrogen peroxide + Ammonium + Pyruvate in the cytosol. D amino acid oxidase (EC 1.4.3.3), encoded by WP_039448444.1.

Nucleotides
- CMP + CTP <-> 2 CDP in the cytosol. Adenylate kinase, encoded by WP_017421034.1.
- CTP + DCMP <-> CDP + DCDP in the cytosol. Adenylate kinase, encoded by WP_017421034.1.

Pyrimidine metabolism
- DCMP + H+ + H2O <-> DUMP + Ammonium in the cytosol. DCMP deaminase (EC 3.5.4.12), encoded by WP_039450571.1.

Riboflavin metabolism
- GTP + 3 H2O -> Formate + 2 H+ + Diphosphate + 2 5 Diamino 6 hydroxy 4 5 phosphoribosylamino pyrimidine in the cytosol. GTP cyclohydrolase II, encoded by WP_011080106.1 or WP_038963553.1 or WP_088900148.1.
- H+ + H2O + 2 5 Diamino 6 hydroxy 4 5 phosphoribosylamino pyrimidine -> 5-Amino-6-(5'-phosphoribosylamino)uracil + Ammonium in the cytosol. Diaminohydroxyphosphoribosylaminopyrimidine deaminase, no gene assigned.

Tetrahydrobiopterin
- H+ + Nicotinamide adenine dinucleotide - reduced + 6,7-Dihydrobiopterin -> Nicotinamide adenine dinucleotide + Tetrahydrobiopterin in the cytosol. 6,7-dihydropteridine reductase (EC 1.5.1.34), encoded by WP_039451258.1.

Valine, leucine and isoleucine degradation
- H2O + 2-Methylprop-2-enoyl-CoA -> (S)-3-Hydroxyisobutyryl-CoA in the cytosol. 3-hydroxyacyl-CoA dehydratase (3-hydroxyisobutyryl-CoA) (mitochondria) (EC 4.2.1.17), no gene assigned.

Fatty acid activation
- ATP + Coenzyme A + Hexadecanoate (n-C16:0) -> AMP + Palmitoyl-CoA (n-C16:0CoA) + Diphosphate in the cytosol. Fatty acid  CoA ligase  hexadecanoate (EC 6.2.1.3), encoded by WP_039450702.1.

Wood Ljungadhl Pathway
- CO2 + H+ + Ferredoxin (reduced form 4:2) -> Formate + Ferredoxin (oxidized form 4:2) in the cytosol. Formate Dehydrogenase(Ferredoxin dependent), encoded by WP_080527018.1.

Phosphate and sulfur
- O2 + Taurine + Flavin mononucleotide reduced -> FMN + H+ + H2O + Sulfite + Aminoacetaldehyde in the cytosol. FMN dependent monooxygenase  taurine, no gene assigned.
- 4 H+ + 3 Nicotinamide adenine dinucleotide phosphate - reduced + Sulfite -> 3 H2O + Hydrogen sulfide + 3 Nicotinamide adenine dinucleotide phosphate in the cytosol. Sulfite reductase  NADPH2 (EC 1.8.1.2), encoded by WP_017789610.1.

Iron uptake and metabolism
- 2 Flavodoxin semi oxidized + Nicotinamide adenine dinucleotide phosphate - reduced -> 2 Flavodoxin reduced + H+ + Nicotinamide adenine dinucleotide phosphate in the cytosol. Flavodoxin reductase (NADPH), encoded by (WP_011149787.1 and WP_038940476.1) or (WP_017421338.1 and WP_038940476.1).

Membrane bioenergetics
- FMN + H+ + Nicotinamide adenine dinucleotide phosphate - reduced -> Nicotinamide adenine dinucleotide phosphate + Flavin mononucleotide reduced in the cytosol. FMN reductase  NADPH dependent, encoded by WP_039450325.1.

Photosynthesis
- H+ + Nicotinamide adenine dinucleotide phosphate + 2 Reduced ferredoxin <-> Nicotinamide adenine dinucleotide phosphate - reduced + 2 Oxidized ferredoxin in the cytosol. Ferredoxin---NADP+ reductase (EC 1.18.1.2), no gene assigned.

DGLU transport
- H+ [extracellular space] + D-Glutamate [extracellular space] -> D-Glutamate [cytosol] + H+ [cytosol]. D glutamate transport in via proton symport, no gene assigned.

Glyoxylate Metabolism
- 2 Glyoxylate + H+ -> 2-Hydroxy-3-oxopropanoate + CO2 in the cytosol. Glyoxalate carboligase (EC 4.1.1.47), no gene assigned.
- ATP + (R)-Glycerate -> 3-Phospho-D-glycerate + ADP + H+ in the cytosol. Glycerate kinase (EC 2.7.1.31), encoded by WP_038939170.1 or WP_039448895.1.

Calvin cycle/Pentose phosphate pathway
- (R)-S-Lactoylglutathione <-> Reduced glutathione + Methylglyoxal in the cytosol. Glyoxalase I; Ni-dependent (EC 4.4.1.5), encoded by WP_017428863.1.

Butanoate metabolism
- CO2 + H2O <-> H+ + Bicarbonate in the cytosol. HCO3 equilibration reaction (EC 4.2.1.1), encoded by WP_026060803.1 (can also be spontaneous).

Terpenoid backbone biosynthesis
- Hydroxymethylglutaryl CoA -> Acetoacetate + Acetyl-CoA in the cytosol. Hydroxymethylglutaryl-CoA lyase (EC 4.1.3.4), encoded by WP_039450534.1.

Energy Metabolism
- 2 H2 + Nicotinamide adenine dinucleotide phosphate + Ferredoxin (oxidized form 4:2) <-> 3 H+ + Nicotinamide adenine dinucleotide phosphate - reduced + Ferredoxin (reduced form 4:2) in the cytosol. Ferredoxin NADPH linked hydrogenase, no gene assigned.

Central Metabolism
- Myo-Inositol + Nicotinamide adenine dinucleotide -> H+ + Nicotinamide adenine dinucleotide - reduced + 2-Inosose in the cytosol. Inositol 2-dehydrogenase (EC 1.1.1.18), encoded by WP_039447235.1.

Laminarine Metabolism
- 14 H2O + Laminarin (n=30 repeat units, beta -1,3 glc) -> 15 Laminaribiose in the extracellular space. Laminarinase (extracellular), encoded by WP_039448750.1.

Polyprenyl Metabolism
- 2-C-methyl-D-erythritol 2,4-cyclodiphosphate + H+ -> 1-hydroxy-2-methyl-2-(E)-butenyl 4-diphosphate + H2O in the cytosol. 2C-methyl-D-erythritol 2,4 cyclodiphosphate dehydratase, encoded by WP_011078526.1.

Inositol phosphate metabolism
- D-Glucose 6-phosphate -> 1D-myo-Inositol 1-phosphate in the cytosol. Myo Inositol 1 phosphate synthase (EC 5.5.1.4), no gene assigned.

Other
- H+ + Ammonia <-> Ammonium in the cytosol. Ammomnium proton dissociation, spontaneous (no gene).

Biomass and maintenance functions
- ATP + H2O -> ADP + H+ + Phosphate in the cytosol. Nucleoside-triphosphatase (ATP) (EC 3.6.4.9), encoded by WP_017789335.1 or WP_017789359.1 or WP_039450053.1 or WP_080536621.1.
- ATP + H2O -> ADP + H+ + Phosphate in the cytosol. ATP maintenance requirement (EC 3.6.1.15, 3.6.1.3, 3.6.1.5), spontaneous (no gene).

Nitrite metabolism
- Nitrate + Reduced thioredoxin -> H2O + Nitrite + Oxidized thioredoxin in the cytosol. NTRARz, encoded by WP_017419969.1.

Homogentisate Pathway
- O2 + L-Phenylalanine + Tetrahydrobiopterin -> H2O + L-Tyrosine + 6,7-Dihydrobiopterin in the cytosol. L-Phenylalanine,tetrahydrobiopterin:oxygen oxidoreductase (4-hydroxylating) Phenylalanine, tyrosine and tryptophan biosynthesis EC:1.14.16.1, encoded by WP_011081409.1.

Respiration
- ATP + Diphosphate -> ADP + Inorganic triphosphate in the cytosol. Polyphosphate kinase, encoded by WP_039449987.1.
- ATP + Phosphate -> ADP + Diphosphate in the cytosol. Polyphosphate kinase, encoded by WP_039449987.1.

Putative Transporters
- H+ [extracellular space] + Phenylpropanoate [extracellular space] <-> H+ [cytosol] + Phenylpropanoate [cytosol]. 3-phenylpropionate transport via proton symport, reversible, encoded by WP_026130578.1.

Vitamin B6 metabolism
- O2 + Pyridoxine -> Hydrogen peroxide + Pyridoxal in the cytosol. Pyridoxine oxidase (EC 1.4.3.5), encoded by WP_080729653.1.

Alternate Carbon source
- H2O + Raffinose -> D-Fructose + Melibiose in the periplasm. Raffinose hydrolase (EC 3.2.1.26), no gene assigned.

Pentose and glucuronate interconversions
- ATP + D-Ribulose -> ADP + H+ + D-Ribulose 5-phosphate in the cytosol. RBK Dr (EC 2.7.1.16, 2.7.1.47), no gene assigned.

Oxidoreduction of electron transfer metabolites
- H+ + Nicotinamide adenine dinucleotide phosphate - reduced + Succinyl-CoA <-> Coenzyme A + Nicotinamide adenine dinucleotide phosphate + Succinic semialdehyde in the cytosol. Succinyl-coA reductase (NADPH) (EC 1.2.1.76), encoded by WP_039448498.1.

SUCC transport
- ATP [cytosol] + H2O [cytosol] + Succinate [extracellular space] -> ADP [cytosol] + H+ [cytosol] + Phosphate [cytosol] + Succinate [cytosol]. Succinate transport via ABC system, encoded by WP_026050503.1.

FUM transport
- Succinate [cytosol] + Fumarate [extracellular space] <-> Fumarate [cytosol] + Succinate [extracellular space]. Succinate:fumarate antiporter, encoded by WP_026050821.1 or WP_026050833.1.

Cofactor and Prosthetic Group Metabolism
- Hydrogen peroxide + Reduced thioredoxin -> 2 H2O + Oxidized thioredoxin in the cytosol. Hydrogen peroxide reductase (thioredoxin) (EC 1.11.1.16), encoded by (WP_011078987.1 and WP_017419538.1) or (WP_011081451.1 and WP_039447273.1) or (WP_017419538.1 and WP_038964543.1).

Tryptophan metabolism
- 2-Oxoglutarate + L-Tryptophan <-> L-Glutamate + Indolepyruvate in the cytosol. Tryptophan transaminase (EC 2.6.1.27), encoded by WP_017420438.1 or WP_039447570.1 or WP_039450341.1.